Organism: Humulus lupulus

Inferred computationally, by protein orthology, from the curated rice pathway; names of forms and residue numbers follow that pathway's proteins.

Steps in order:

Step 1. Formation of sliding clamp
Equation: RFC heteropentamer:RNA primer:DNA primer:origin duplex + PCNA homotrimer + ATP -> ADP + RFC heteropentamer:RNA primer:DNA primer:origin duplex:PCNA homotrimer
Location: nucleoplasm
Where:
  RFC heteropentamer:RNA primer:DNA primer:origin duplex = complex of RFC heteropentamer, RNA primer:origin duplex:DNA primer
  RFC heteropentamer = complex of Ghost homologue of RFC1, Ghost homologue of RFC2, Homologues of RFC3, Ghost homologue of RFC4, HUMLU_hap_003985F_003.g1.t2
  Homologues of RFC3 = any of HUMLU_hap_006262F.g2.t1, HUMLU_hap_000842F_011.g2.t2
  RNA primer:origin duplex:DNA primer = complex of DNA primer, RNA primer:origin duplex:DNA polymerase alpha:primase complex
  RNA primer:origin duplex:DNA polymerase alpha:primase complex = complex of RNA primer, origin of replication, DNA polymerase alpha:primase
  DNA polymerase alpha:primase = complex of Ghost homologue of POLA1, Ghost homologue of POLA2, Ghost homologue of POLA3, Ghost homologue of POLA4
  PCNA homotrimer = complex of 3 HUMLU_hap_004775F.g1.t2
  RFC heteropentamer:RNA primer:DNA primer:origin duplex:PCNA homotrimer = complex of RFC heteropentamer, RNA primer:origin duplex:DNA primer, PCNA homotrimer
Followed by: step 2

Step 2. Dissociation of RFC after sliding clamp formation
Equation: RFC heteropentamer:RNA primer:DNA primer:origin duplex:PCNA homotrimer -> RFC heteropentamer + RNA primer:DNA primer:origin duplex:PCNA homotrimer
Location: nucleoplasm
Where:
  RNA primer:DNA primer:origin duplex:PCNA homotrimer = complex of RNA primer:origin duplex:DNA primer, PCNA homotrimer
Followed by: step 3

Step 3. Formation of Processive complex
Equation: RNA primer:DNA primer:origin duplex:PCNA homotrimer + DNA polymerase delta tetramer -> Processive complex
Location: nucleoplasm
Where:
  DNA polymerase delta tetramer = complex of Homologues of POLD1, Homologues of POLD2, Ghost homologue of POLD3, Ghost homologue of POLD4
  Homologues of POLD1 = any of HUMLU_hap_000006F_055.g1.t1, HUMLU_hap_001541F_002.g4.t2
  Homologues of POLD2 = any of HUMLU_hap_000879F_013.g7.t1, HUMLU_hap_000879F_010.g1.t1
  Processive complex = complex of DNA polymerase delta tetramer, RNA primer:DNA primer:origin duplex:PCNA homotrimer
Leads on, in another pathway, to: Formation of Okazaki fragments

Genes (8): HUMLU_hap_000006F_055.g1.t1, HUMLU_hap_000842F_011.g2.t2, HUMLU_hap_000879F_010.g1.t1, HUMLU_hap_000879F_013.g7.t1, HUMLU_hap_001541F_002.g4.t2, HUMLU_hap_003985F_003.g1.t2, HUMLU_hap_004775F.g1.t2, HUMLU_hap_006262F.g2.t1

Pathway: Leading strand synthesis
Plant Reactome R-HLH-9675815

Parent pathway: DNA strand Elongation